Pathway: Phosphonate and phosphinate metabolism - Acinonyx jubatus (cheetah)
KEGG pathway aju00440
Organism: Acinonyx jubatus (cheetah) (Eukaryotes > Animals > Mammals > Carnivora)
Derived from the reference map by orthology, which does not show that the pathway is active here.
Class: Metabolism > Metabolism of other amino acids

Natural products containing carbon-phosphorous bonds, so-called C-P compounds, are derivatives of phosphonate and phosphinate with substitution of alkyl group for hydrogen of phosphorus-hydrogen bonds. C-P compounds have been found in many organisms, but only protists and bacteria, mostly Actinobacteria, have biosynthetic capacity. A common reaction in the biosynthetic pathway is C-P bond forming reaction from phosphoenolpyruvate (PEP) to phosphonopyruvate (PnPy) catalyzed by PEP phosphomutase. 2-Aminoethylphosphonate (AEP) is the most abundant C-P compound in the natural world. AEP derivatives include phosphonoprotein, phosphonoglycan, and phosphonolipid. Other known C-P compounds are bioactive substances used in medicine (antibiotics) and agriculture (herbicide) such as fosfomycin, FR-33289, rhizocticin, and bialaphos.

## Reactions
2-Aminoethylphosphonate => CMP-2-aminoethylphosphonate. CTP + 2-Aminoethylphosphonate <=> Diphosphate + CMP-2-aminoethylphosphonate (R04247, EC 2.7.7.14). Catalysed by ethanolamine-phosphate cytidylyltransferase: PCYT2 (106986306).
CMP-2-aminoethylphosphonate => Diacylglyceryl-2-aminoethylphosphonate. CMP-2-aminoethylphosphonate + 1,2-Diacyl-sn-glycerol <=> CMP + Diacylglyceryl-2-aminoethylphosphonate (R04920, EC 2.7.8.1). Catalysed by ethanolaminephosphotransferase: SELENOI (106967833); choline/ethanolamine phosphotransferase: CEPT1 (106978009).
N-Trimethyl-2-aminoethylphosphonate => CMP-N-trimethyl-2-aminoethylphosphonate. CTP + N-Trimethyl-2-aminoethylphosphonate <=> Diphosphate + CMP-N-trimethyl-2-aminoethylphosphonate (R02590, EC 2.7.7.15). Catalysed by choline-phosphate cytidylyltransferase: PCYT1B (106986811), PCYT1A (106987463).
CMP-N-trimethyl-2-aminoethylphosphonate => Diacylglyceryl-N-trimethyl-2-aminoethylphosphonate. CMP-N-trimethyl-2-aminoethylphosphonate + 1,2-Diacyl-sn-glycerol <=> CMP + Diacylglyceryl-N-trimethyl-2-aminoethylphosphonate (R04922, EC 2.7.8.2). Catalysed by diacylglycerol cholinephosphotransferase: CHPT1 (106971875); choline/ethanolamine phosphotransferase: CEPT1.
